EMBL GEMs Streptococcus merionis DSM 19192: Transport, extracellular
Organism: Streptococcus merionis DSM 19192
32 reactions and 9 genes.
The model file names no subsystems; reactions are grouped by the subsystem or pathway that their identifiers have in BiGG, VMH, KEGG or MetaCyc, so a group may be only a fragment of its pathway.

1. Acetoacetate transport via proton symport (ACACt2)
   Acetoacetate [extracellular space] + H+ [extracellular space] <=> Acetoacetate [cytosol] + H+ [cytosol]
   Genes: WP_018372640.1

2. Acetaldehyde reversible transport (ACALDt)
   Acetaldehyde [extracellular space] <=> Acetaldehyde [cytosol]
   Genes: none (spontaneous)

3. L arganine reversible transport via proton symport (ARGt2r)
   L-Arginine [extracellular space] + H+ [extracellular space] => L-Arginine [cytosol] + H+ [cytosol]
   Genes: WP_018373218.1

4. ARGtiDF (ARGt5r)
   L-Arginine [extracellular space] <=> L-Arginine [cytosol]
   Genes: WP_018373218.1

5. Butyrate transport via proton symport, reversible (BUTt2r)
   Butyrate (n-C4:0) [extracellular space] + H+ [extracellular space] <=> Butyrate (n-C4:0) [cytosol] + H+ [cytosol]
   Genes: WP_018372640.1

6. Benzoate transport (diffusion) (BZt)
   Benzoate [extracellular space] <=> Benzoate [cytosol]
   Genes: none (spontaneous)

7. Choline transport via proton symport (CHLt2)
   Choline [extracellular space] + H+ [extracellular space] <=> Choline [cytosol] + H+ [cytosol]

8. Citrate transport via sodium symport (CITt4_1)
   Citrate [extracellular space] + Sodium [extracellular space] => Citrate [cytosol] + Sodium [cytosol]
   Genes: WP_018374362.1

9. CO2 transporter via diffusion (CO2t)
   CO2 [extracellular space] <=> CO2 [cytosol]
   Genes: none (spontaneous)

10. M-diaminopimelic acid ABC transport (DAPabc)
   ATP [cytosol] + H2O [cytosol] + Meso-2,6-Diaminoheptanedioate [extracellular space] => Meso-2,6-Diaminoheptanedioate [cytosol] + ADP [cytosol] + H+ [cytosol] + Phosphate [cytosol]

11. D lactate transport via proton symport (D_LACt2)
   H+ [extracellular space] + D-Lactate [extracellular space] <=> H+ [cytosol] + D-Lactate [cytosol]

12. Deoxyribose transport via ABC system (DRIBabc)
   ATP [cytosol] + H2O [cytosol] + Deoxyribose [extracellular space] => ADP [cytosol] + H+ [cytosol] + Phosphate [cytosol] + Deoxyribose [cytosol]

13. Fumarate transport via proton symport (3 H) (FUMt2_3)
   Fumarate [extracellular space] + 3 H+ [extracellular space] => Fumarate [cytosol] + 3 H+ [cytosol]
   Genes: WP_018374033.1

14. Glycolate transport via proton symport, reversible (GLYCLTt2r)
   Glycolate [extracellular space] + H+ [extracellular space] <=> Glycolate [cytosol] + H+ [cytosol]

15. Guanine reversible transport via proton symport (GUAt2r)
   Guanine [extracellular space] + H+ [extracellular space] => Guanine [cytosol] + H+ [cytosol]
   Genes: WP_018374102.1

16. H2O transport via diffusion (H2Ot)
   H2O [extracellular space] <=> H2O [cytosol]
   Genes: none (spontaneous)

17. H2St
   Hydrogen sulfide [extracellular space] <=> Hydrogen sulfide [cytosol]
   Genes: none (spontaneous)

18. HCO3 NAt (HCO3_NAt)
   Sodium [extracellular space] + Bicarbonate [extracellular space] <=> Bicarbonate [cytosol] + Sodium [cytosol]

19. Hypoxanthine reversible transport via proton symport (HXANt2r)
   H+ [extracellular space] + Hypoxanthine [extracellular space] => H+ [cytosol] + Hypoxanthine [cytosol]
   Genes: WP_018374102.1

20. Potassium reversible transport  via proton symport (Kt2r)
   H+ [extracellular space] + Potassium [extracellular space] => H+ [cytosol] + Potassium [cytosol]
   Genes: WP_018373715.1 or WP_018373785.1

21. LYStiDF (LYSt5r)
   L-Lysine [extracellular space] <=> L-Lysine [cytosol]
   Genes: WP_018373218.1

22. Nicotinamide acid uptake (NCAMUP)
   Nicotinamide [extracellular space] => Nicotinamide [cytosol]

23. Ammonia reversible transport (NH4t)
   Ammonium [extracellular space] <=> Ammonium [cytosol]
   Genes: none (spontaneous)

24. NMN permease (NMNP)
   NMN [extracellular space] => NMN [cytosol]

25. O2 transport  diffusion (O2t)
   O2 [extracellular space] <=> O2 [cytosol]
   Genes: none (spontaneous)

26. Pantothenate sodium symporter (PNTOt4)
   Sodium [extracellular space] + (R)-Pantothenate [extracellular space] <=> Sodium [cytosol] + (R)-Pantothenate [cytosol]

27. L-serine via sodium symport (SERt4)
   Sodium [extracellular space] + L-Serine [extracellular space] => Sodium [cytosol] + L-Serine [cytosol]
   Genes: WP_018373624.1

28. Spermidine transport out via proton antiport (SPMDt3)
   Spermidine [cytosol] + H+ [extracellular space] => H+ [cytosol] + Spermidine [extracellular space]

29. Thiamine transport in via proton symport (THMt2)
   H+ [extracellular space] + Thiamin [extracellular space] => H+ [cytosol] + Thiamin [cytosol]

30. L-threonine  via sodium symport (THRt4)
   Sodium [extracellular space] + L-Threonine [extracellular space] => Sodium [cytosol] + L-Threonine [cytosol]
   Genes: WP_018373624.1

31. Ornithine transport via diffusion (ORNt)
   Ornithine [extracellular space] <=> Ornithine [cytosol]
   Genes: WP_018373218.1

32. Putrescine/ornithine antiporter (PTRCORNt7)
   Ornithine [cytosol] + Putrescine [extracellular space] <=> Putrescine [cytosol] + Ornithine [extracellular space]
   Genes: WP_018374195.1